L-tryptophan degradation via kynurenine pathway in Streptomyces marianii

Class: Amino-acid degradation. Proteins placed by automatic annotation (unreviewed entries).

Sub-pathway: L-kynurenine from L-tryptophan
Step 1 of 2: tryptophan 2,3-dioxygenase (EC 1.13.11.11). Genes: kynA (FEF34_17440, A0A5R9E3W4)
  L-tryptophan + O2 = N-formyl-L-kynurenine [RHEA:24536]
